Protein homeostasis > protein quality control > Hsp60 chaperone system
Ceratophyllum demersum, MapMan bin assignment (PLAZA 5.0)

Identifier: 19.1.7
Parent bin: Protein homeostasis > protein quality control
Child terms with annotated genes: Protein homeostasis > protein quality control > Hsp60 chaperone system > chaperone (Hsp60) (8); Protein homeostasis > protein quality control > Hsp60 chaperone system > Hsp60-co-chaperone (Hsp20) (2); Protein homeostasis > protein quality control > Hsp60 chaperone system > Hsp60-co-chaperone (Hsp10) (4)

Protein homeostasis > protein quality control > Hsp60 chaperone system > chaperone (Hsp60) (8):
CDE08G1067 CDE06G0995 CDE08G0296 CDE08G0323 CDE12G0519 CDE06G2619 CDE05G1938 CDE01G0828

Protein homeostasis > protein quality control > Hsp60 chaperone system > Hsp60-co-chaperone (Hsp20) (2):
CDE06G0404, CDE07G1931

Protein homeostasis > protein quality control > Hsp60 chaperone system > Hsp60-co-chaperone (Hsp10) (4):
- CDE04G3246
- CDE05G3008
- CDE11G0944
- CDE12G0168
